Organism: Neptunomonas antarctica. Proteins placed by automatic annotation (unreviewed entries).

Member: 3-deoxy-8-phosphooctulonate synthase (EC 2.5.1.55). Genes: kdsA (SAMN05421760_11048, A0A1N7NM69)
  D-arabinose 5-phosphate + phosphoenolpyruvate + H2O = 3-deoxy-alpha-D-manno-2-octulosonate-8-phosphate + phosphate [RHEA:14053]
Member: Kdo2-lipid IVA acyltransferase (EC 2.3.1.241). Genes: lpxL (SAMN05421760_101438, A0A1N7J0P5)
  an alpha-Kdo-(2->4)-alpha-Kdo-(2->6)-lipid IVA + a fatty acyl-[ACP] = an alpha-Kdo-(2->4)-alpha-Kdo-(2->6)-(acyl)-lipid IVA + holo-[ACP] [RHEA:69396]

Pathway: lipopolysaccharide biosynthesis (bacterial outer membrane biogenesis) in Neptunomonas antarctica.
